One subsystem of Gut microbiome atlas model msp_0834, a genome-scale metabolic model of unclassified Dialister (metagenomic species pangenome msp_0834): 15 reactions.
The model file names no subsystems; reactions are grouped by the subsystem or pathway that their identifiers have in BiGG, VMH, KEGG or MetaCyc, so a group may be only a fragment of its pathway.

- H2O + Phosphoenolpyruvate + D-Arabinose5-phosphate -> Phosphate + H+ + 3-Deoxy-D-manno-octulosonate8-phosphate in the cytosol. 2-Dehydro-3-deoxy-D-octonate-8-phosphate (EC 2.5.1.55, 4.1.2.16), no gene assigned.
- H2O + 3-Deoxy-D-manno-octulosonate8-phosphate -> Phosphate + H+ + KDO in the cytosol. 3-Deoxy-D-manno-octulosonate-8-phosphate 8-phosphohydrolase (EC 3.1.3.45), no gene assigned.
- CTP + KDO -> PPi + CMP-KDO in the cytosol. CTP:3-deoxy-D-manno-octulosonate cytidylyltransferase (EC 2.7.7.38), no gene assigned.
- CMP-KDO + Lipid IV(A) <-> CMP + KDO-lipid IV(A) in the cytosol. 3-deoxy-D-manno-octulosonic acid transferase (EC 2.-.-.-), no gene assigned.
- CMP-KDO + KDO-lipid IV(A) <-> CMP + kdo2-lipid iva in the cytosol. 3-deoxy-D-manno-octulosonic acid transferase (EC 2.-.-.-), no gene assigned.
- kdo2-lipid iva + Dodecanoyl-ACP -> Lauroyl-KDO2-lipid IV(A) + ACP in the cytosol. Endotoxin Synthesis (lauroyl transferase) (EC 2.3.1.-), no gene assigned.
- Sedoheptulose7-phosphate <-> D-Glycero-D-manno-heptose7-phosphate in the cytosol. sedoheptulose 7-phosphate isomerase (EC 5.-.-.-), no gene assigned.
- ATP + D-Glycero-D-manno-heptose7-phosphate -> ADP + D-Glycero-D-manno-heptose1-7-bisphosphate in the cytosol. D-glycero-D-manno-heptose 7-phosphate kinase (EC 2.7.-.-, 2.7.1.-), no gene assigned.
- H2O + D-Glycero-D-manno-heptose1-7-bisphosphate -> Phosphate + H+ + D-Glycero-D-manno-heptose1-phosphate in the cytosol. D-glycero-D-manno-heptose 1,7-bisphosphate phosphatase (EC 3.1.-.-), no gene assigned.
- ATP + D-Glycero-D-manno-heptose1-phosphate <-> PPi + ADP-D-glycero-D-manno-heptose in the cytosol. D-glycero-D-manno-hepose 1-phosphate adenyltransferase (EC 2.7.-.-, 2.7.7.-), no gene assigned.
- UDP-N-acetylglucosamine + HMA -> UDP-3-O-(beta-hydroxymyristoyl)-N-acetylglucosamine + ACP in the cytosol. (R)-3-Hydroxytetradecanoly-[acyl-carrier-protein]:UDP-N-acetyl- (EC 2.3.1.129), no gene assigned.
- H2O + UDP-3-O-(beta-hydroxymyristoyl)-N-acetylglucosamine -> Acetate + UDP-3-O-(beta-hydroxymyristoyl)-D-glucosamine in the cytosol. UDP-3-O-acetylglucosamine deacetylase (EC 3.5.1.-), no gene assigned.
- UDP-3-O-(beta-hydroxymyristoyl)-D-glucosamine + HMA -> H+ + UDP-2,3-bis(3-hydroxytetradecanoyl)glucosamine + ACP in the cytosol. UDP-3-O-(3-hydroxymyristoyl)glucosamine acyltransferase (EC 2.3.1.-), no gene assigned.
- UDP-2,3-bis(3-hydroxytetradecanoyl)glucosamine + Lipid X <-> UDP + Lipid A disaccharide in the cytosol. UDP-2,3-bis(3-hydroxytetradecanoyl)-beta-D-glucosamine:2,3-bis-(3- (EC 2.4.1.182), no gene assigned.
- ATP + Lipid A disaccharide -> ADP + Lipid IV(A) in the cytosol. ATP:2,3,2',3'-tetrakis(3-hydroxytetradecanoyl)-D-glucosaminyl-beta- (EC 2.7.1.130), no gene assigned.

Subsystem: Lipopolysaccharide biosynthesis